AGORA 1.03 Melainabacterium MEL.A1: Reactions with no subsystem
Organism: Melainabacterium MEL.A1
3 reactions and 5 genes.

1. ATP synthase (four protons for one ATP) (ATPS4)
   ADP [cytosol] + 4 H+ [extracellular space] + phosphate [cytosol] → ATP [cytosol] + H2O [cytosol] + 3 H+ [cytosol]
   Genes: unknown gene and 6666666.50238.peg.175 and 6666666.50238.peg.174 and unknown genes and 6666666.50238.peg.800 and unknown gene and 6666666.50238.peg.176 and 6666666.50238.peg.799

2. hydrogen:ferredoxin oxidoreductase (HYD4)
   Reduced ferredoxin → Oxidized ferredoxin + Hydrogen  (cytosol)

3. biomass345
   0.0030965 10-Formyltetrahydrofolate + 0.0030965 2-Demethylmenaquinone 8 + 0.0030965 5-Methyltetrahydrofolate + 0.0030965 acyl carrier protein + 0.025011 Peptidoglycan polymer (n subunits) + 0.0030965 Adenosylcobalamin + 0.42793 L-alanine + 0.0030965 S-Adenosyl-L-methionine + 0.2467 L-argininium(1+) + 0.20083 L-asparagine + 0.20083 L-aspartate(1-) + 40.1102 ATP + 0.0030965 calcium(2+) + 0.0030965 Chloride + 0.010648 cardiolipin (tetraoctadecanoyl, n-C18:0) + 0.010648 cardiolipin (14-methyl-hexadecanoyl, anteiso-C17) + 0.010648 cardiolipin (15-methyl-hexadecanoyl, iso-C17) + 0.0030965 CoA + 0.0030965 Co2+ + 0.025011 core oligosaccharide lipid A + 0.084104 CTP + 0.0030965 Cu2+ + 0.076146 L-cysteine + 0.016021 dATP + 0.016021 dCTP + 0.016021 dGTP + DNA replication + 0.016021 dTTP + 0.0030965 FAD + 0.0030965 Fe2+ + 0.0030965 Fe3+ + 0.21909 L-glutamine + 0.21909 L-glutamate(1-) + 0.50987 Glycine + 0.0030965 Reduced glutathione + 0.13541 GTP + 35.5403 H2O + 0.079264 L-histidine + 0.2418 L-isoleucine + 0.0030965 potassium + 0.37539 L-leucine + 0.28544 L-lysinium(1+) + 0.1278 L-methionine + 0.0030965 magnesium + 0.0030965 Mn2+ + 0.0030965 Menaquinone 8 + 0.0030965 NAD+ + 0.0030965 NADP+ + 0.010648 phosphatidylethanolamine (dioctadecanoyl, n-C18:0) + 0.010648 Phosphatidylethanolamine (14-methyl-hexadecanoyl, anteiso-C17) + 0.010648 Phosphatidylethanolamine (15-methyl-hexadecanoyl, iso-C17) + 0.010648 Phosphatidylglycerol (dioctadecanoyl, n-C18:0) + 0.010648 Phosphatidylglycerol (14-methyl-hexadecanoyl, anteiso-C17) + 0.010648 Phosphatidylglycerol (15-methyl-hexadecanoyl, iso-C17) + 0.15452 L-phenylalanine + 0.0030965 Protoheme + 0.18435 L-proline + Protein biosynthesis + 0.0030965 Putrescine + 0.0030965 Pyridoxal 5-phosphate + 0.0030965 Ubiquinone-8 + 0.0030965 Riboflavin + RNA transcription + 0.17946 L-serine + 0.0030965 Siroheme + 0.0030965 sulfate + 0.0030965 Spermidine + 0.0030965 5,6,7,8-Tetrahydrofolate + 0.0030965 Thiamine diphosphate + 0.21107 L-threonine + 0.047202 L-tryptophan + 0.12068 L-tyrosine + 0.025011 Undecaprenyl diphosphate + 0.090832 UTP + 0.35223 L-valine + 0.0030965 Zinc → 0.025011 Peptidoglycan polymer (n-1 subunits) + 40 ADP + 0.0030965 apoprotein + Produced biomass + 0.0030965 Cobinamide + 0.0030965 5,6-Dimethylbenzimidazole + 40 H+ + 39.9969 phosphate + 0.4846 Diphosphate  (cytosol)

Genes: 6666666.50238.peg.175, 6666666.50238.peg.174, 6666666.50238.peg.800, 6666666.50238.peg.176, 6666666.50238.peg.799